Depyrimidination

Organism: Bos taurus
Source: Reactome R-BTA-73928; GO: depyrimidination (GO:0045008)

Inferred computationally, by protein orthology, from the curated human pathway; names of forms and residue numbers follow that pathway's proteins.

Parent pathway: Base-Excision Repair, AP Site Formation
Contains the pathways:
- Recognition and association of DNA glycosylase with site containing an affected pyrimidine (followed by: Cleavage of the damaged pyrimidine)
- Cleavage of the damaged pyrimidine

PMID: 10583946

Members (sub-pathways included) (7): MBD4, NEIL1, NEIL2, NTHL1, OGG1, SMUG1, TDG